Organism: Heyndrickxia oleronia. Proteins placed by automatic annotation (unreviewed entries).

Sub-pathway: biotin from 7,8-diaminononanoate
Step 2 of 2: biotin synthase (EC 2.8.1.6). Genes: bioB (BWZ43_25115, A0A8E2I2T9)
  (4R,5S)-dethiobiotin + (sulfur carrier)-SH + 2 reduced [2Fe-2S]-[ferredoxin] + 2 S-adenosyl-L-methionine = (sulfur carrier)-H + biotin + 2 5'-deoxyadenosine + 2 L-methionine + 2 oxidized [2Fe-2S]-[ferredoxin] [RHEA:22060]

Pathway: biotin biosynthesis (cofactor biosynthesis) in Heyndrickxia oleronia.
